EMBL GEMs Williamwhitmania taraxaci A7P 90m: Fatty acid synthesis
Organism: Williamwhitmania taraxaci A7P 90m
4 reactions and 2 genes.
The model file names no subsystems; reactions are grouped by the subsystem or pathway that their identifiers have in BiGG, VMH, KEGG or MetaCyc, so a group may be only a fragment of its pathway.

1. Fatty acid biosynthesis (n-C20:0) (FASC200ACP)
   3 H+ + Malonyl-[acyl-carrier protein] + 2 NADPH + Octadecanoyl-ACP (n-C18:0ACP) => Acyl carrier protein + CO2 + H2O + 2 NADP+ + Eicosanoyl-ACP (n-C20:0)  (cytosol)

2. B-ketoacyl synthetase (octadecanoate) (KAS13), EC 2.3.1.41
   Acetyl-CoA + 23 H+ + 8 Malonyl-CoA + 16 NADPH => 8 CO2 + 9 CoA + 7 H2O + 16 NADP+ + Octadecanoate (n-C18:0)  (cytosol)
   Genes: WP_092437815.1 and WP_092439296.1

3. B-ketoacyl synthetase (n-C18:1) (KAS17)
   Acetyl-CoA + 22 H+ + 8 Malonyl-CoA + 15 NADPH => 8 CO2 + 9 CoA + 7 H2O + 15 NADP+ + Octadecenoate (n-C18:1)  (cytosol)
   Genes: WP_092437815.1 and WP_092439296.1

4. B-ketoacyl synthetase (n-C16:1) (KAS7)
   Acetyl-CoA + 19 H+ + 7 Malonyl-CoA + 13 NADPH => 7 CO2 + 8 CoA + 6 H2O + Hexadecenoate (n-C16:1) + 13 NADP+  (cytosol)
   Genes: WP_092437815.1 and WP_092439296.1

Genes: WP_092437815.1, WP_092439296.1